Target: RAB1C
Organism: Homo sapiens
Evidence: text mining, prediction, high-throughput screens or automatic expansion of pathway diagrams; not curated as such by hand
Identifier: Q92928
Protein name: Putative Ras-related protein Rab-1C

Text-mined or predicted regulation:
Transcription factors without a cited paper, each regulates transcription of RAB1C: EGR1, FOS [PAZAR, DoRothEA confidence D]

Intercellular roles and location: intracellular